# Carbohydrate metabolism > sucrose metabolism > biosynthesis > sucrose-phosphate synthase

Organism: Anthoceros agrestis
Source: MapMan bin assignment (PLAZA 5.0)

Genes assigned to this bin (1):
- AagrBONN_evm.TU.Sc2ySwM_228.2965

Identifier: 3.1.2.7
Parent bin: Carbohydrate metabolism > sucrose metabolism > biosynthesis
